Glycerol fermentation in Emergomyces africanus

Class: Polyol metabolism. Proteins placed by automatic annotation (unreviewed entries).

Sub-pathway: glycerone phosphate from glycerol (oxidative route)
Step 2 of 2: glycerone kinase (EC 2.7.1.29); triokinase (EC 2.7.1.28). Genes: ACJ72_00103 (A0A1B7P8Z4)
  dihydroxyacetone + ATP = dihydroxyacetone phosphate + ADP + H(+) [RHEA:15773]
  D-glyceraldehyde + ATP = D-glyceraldehyde 3-phosphate + ADP + H(+) [RHEA:13941]
